Pathway: Terpenoid backbone biosynthesis - Neoasaia chiangmaiensis
KEGG pathway nch00900
Organism: Neoasaia chiangmaiensis (Prokaryotes > Bacteria > Alphaproteobacteria > Neoasaia)
The steps and any description are KEGG's general ones. This genome's genes are matched to them by orthology.
Class: Metabolism > Metabolism of terpenoids and polyketides

C5 isoprenoid biosynthesis, non-mevalonate pathway (module M00096, partly present)
1. D-Glyceraldehyde 3-phosphate + Pyruvate <=> 1-Deoxy-D-xylulose 5-phosphate. Pyruvate + D-Glyceraldehyde 3-phosphate <=> 1-Deoxy-D-xylulose 5-phosphate + CO2 (R05636, EC 2.2.1.7). Catalysed by 1-deoxy-D-xylulose-5-phosphate synthase: A0U93_13225.
2. 1-Deoxy-D-xylulose 5-phosphate => 2-C-Methyl-D-erythritol 4-phosphate. 2-C-Methyl-D-erythritol 4-phosphate + NADP+ <=> 1-Deoxy-D-xylulose 5-phosphate + NADPH + H+ (R05688, EC 1.1.1.267). Catalysed by 1-deoxy-D-xylulose-5-phosphate reductoisomerase: A0U93_10830.
3. 2-C-Methyl-D-erythritol 4-phosphate => 4-(Cytidine 5'-diphospho)-2-C-methyl-D-erythritol. 2-C-Methyl-D-erythritol 4-phosphate + CTP <=> 4-(Cytidine 5'-diphospho)-2-C-methyl-D-erythritol + Diphosphate (R05633, EC 2.7.7.60). Catalysed by 2-C-methyl-D-erythritol 4-phosphate cytidylyltransferase / 2-C-methyl-D-erythritol 2,4-cyclodiphosphate synthase: A0U93_05040.
4. 4-(Cytidine 5'-diphospho)-2-C-methyl-D-erythritol => 2-Phospho-4-(cytidine 5'-diphospho)-2-C-methyl-D-erythritol. 4-(Cytidine 5'-diphospho)-2-C-methyl-D-erythritol + ATP <=> 2-Phospho-4-(cytidine 5'-diphospho)-2-C-methyl-D-erythritol + ADP (R05634, EC 2.7.1.148). Catalysed by 4-diphosphocytidyl-2-C-methyl-D-erythritol kinase: A0U93_01445.
5. 2-Phospho-4-(cytidine 5'-diphospho)-2-C-methyl-D-erythritol => 2-C-Methyl-D-erythritol 2,4-cyclodiphosphate. 2-Phospho-4-(cytidine 5'-diphospho)-2-C-methyl-D-erythritol <=> 2-C-Methyl-D-erythritol 2,4-cyclodiphosphate + CMP (R05637, EC 4.6.1.12). Catalysed by 2-C-methyl-D-erythritol 4-phosphate cytidylyltransferase / 2-C-methyl-D-erythritol 2,4-cyclodiphosphate synthase: A0U93_05040.
6. 2-C-Methyl-D-erythritol 2,4-cyclodiphosphate => 1-Hydroxy-2-methyl-2-butenyl 4-diphosphate. 2-C-Methyl-D-erythritol 2,4-cyclodiphosphate + 2 Reduced ferredoxin <=> 1-Hydroxy-2-methyl-2-butenyl 4-diphosphate + H2O + 2 Oxidized ferredoxin (R08689, EC 1.17.7.1). Catalysed by (E)-4-hydroxy-3-methylbut-2-enyl-diphosphate synthase: A0U93_02695. Alternatively: 1-Hydroxy-2-methyl-2-butenyl 4-diphosphate + H2O + Oxidized flavodoxin <=> 2-C-Methyl-D-erythritol 2,4-cyclodiphosphate + Reduced flavodoxin (R10859, EC 1.17.7.3). Catalysed by (E)-4-hydroxy-3-methylbut-2-enyl-diphosphate synthase: A0U93_02695.
7. 1-Hydroxy-2-methyl-2-butenyl 4-diphosphate => Isopentenyl diphosphate. 1-Hydroxy-2-methyl-2-butenyl 4-diphosphate + 2 Reduced ferredoxin + 2 H+ <=> Isopentenyl diphosphate + 2 Oxidized ferredoxin + H2O (R05884, EC 1.17.7.4). Catalysed by 4-hydroxy-3-methylbut-2-en-1-yl diphosphate reductase: ispH (A0U93_10075).
8. Isopentenyl diphosphate <=> Dimethylallyl diphosphate. Reaction R01123. No gene is listed for this step.

C10-C20 isoprenoid biosynthesis, bacteria (module M00364, partly present)
1. Dimethylallyl diphosphate + Isopentenyl diphosphate => Geranyl diphosphate. Dimethylallyl diphosphate + Isopentenyl diphosphate <=> Diphosphate + Geranyl diphosphate (R01658, EC 2.5.1.1). Catalysed by farnesyl diphosphate synthase: A0U93_13230.
2. Geranyl diphosphate + Isopentenyl diphosphate => trans,trans-Farnesyl diphosphate. Geranyl diphosphate + Isopentenyl diphosphate <=> Diphosphate + trans,trans-Farnesyl diphosphate (R02003, EC 2.5.1.10). Catalysed by farnesyl diphosphate synthase: A0U93_13230.
3. trans,trans-Farnesyl diphosphate + Isopentenyl diphosphate => Geranylgeranyl diphosphate. Reaction R02061. No gene is listed for this step.

Further reactions
1-Hydroxy-2-methyl-2-butenyl 4-diphosphate => Dimethylallyl diphosphate. Dimethylallyl diphosphate + 2 Oxidized ferredoxin + H2O <=> 1-Hydroxy-2-methyl-2-butenyl 4-diphosphate + 2 Reduced ferredoxin + 2 H+ (R08210, EC 1.17.7.4). Catalysed by 4-hydroxy-3-methylbut-2-en-1-yl diphosphate reductase: ispH.
trans,trans-Farnesyl diphosphate => di-trans,poly-cis-Undecaprenyl diphosphate. trans,trans-Farnesyl diphosphate + 8 Isopentenyl diphosphate <=> di-trans,poly-cis-Undecaprenyl diphosphate + 8 Diphosphate (R06447, EC 2.5.1.31). Catalysed by undecaprenyl diphosphate synthase: A0U93_10820.
trans,trans-Farnesyl diphosphate => all-trans-Octaprenyl diphosphate. trans,trans-Farnesyl diphosphate + 5 Isopentenyl diphosphate <=> all-trans-Octaprenyl diphosphate + 5 Diphosphate (R09248, EC 2.5.1.90). Catalysed by octaprenyl-diphosphate synthase: A0U93_04100.
